Phosphatidylglycerol biosynthesis in Faecalibacterium langellae

Class: Phospholipid metabolism. Proteins placed by automatic annotation (unreviewed entries).

Sub-pathway: phosphatidylglycerol from CDP-diacylglycerol
Step 1 of 2: CDP-diacylglycerol--glycerol-3-phosphate 1-phosphatidyltransferase (EC 2.7.8.5). Genes: pgsA (CGS46_06290, A0A2A6ZBI6)
  a CDP-1,2-diacyl-sn-glycerol + sn-glycerol 3-phosphate = a 1,2-diacyl-sn-glycero-3-phospho-(1'-sn-glycero-3'-phosphate) + CMP + H(+) [RHEA:12593]
